One subsystem of KBase model GCF_000213215.1, a genome-scale metabolic model of Acidianus hospitalis W1: 10 reactions and 2 genes.
The model file names no subsystems; reactions are grouped by the subsystem or pathway that their identifiers have in BiGG, VMH, KEGG or MetaCyc, so a group may be only a fragment of its pathway.

1. chorismate:L-glutamine aminotransferase, EC 2.6.1.85
   L-Glutamine + Chorismate <=> L-Glutamate + ADC  (cytosol)
   Genes: AHOS_RS06985

2. 7,8-dihydropteroate:L-glutamate ligase (ADP-forming), EC 6.3.2.12, 6.3.2.17
   ATP + L-Glutamate + Dihydropteroate => ADP + Phosphate + H+ + Dihydrofolate  (cytosol)

3. 4-amino-4-deoxychorismate pyruvate-lyase, EC 4.1.3.38
   ADC => Pyruvate + H+ + ABEE  (cytosol)

4. 2-amino-4-hydroxy-6-hydroxymethyl-7,8-dihydropteridine:4-aminobenzoate 2-amino-4-hydroxydihydropteridine-6-methenyltransferase, EC 2.5.1.15
   ABEE + 6-hydroxymethyl dihydropterin => H2O + Dihydropteroate  (cytosol)

5. GTP 8,9-hydrolase, EC 3.5.4.16
   H2O + GTP => Formamidopyrimidine nucleoside triphosphate  (cytosol)
   Genes: folE [AHOS_RS06575]

6. formamidopyrimidine nucleoside triphosphate amidohydrolase, EC 3.5.4.16
   H2O + Formamidopyrimidine nucleoside triphosphate <=> Formate + H+ + 2,5-Diaminopyrimidine nucleoside triphosphate  (cytosol)
   Genes: folE [AHOS_RS06575]

7. 2,5-Diaminopyrimidine nucleoside triphosphate mutase, EC 3.5.4.16
   2,5-Diaminopyrimidine nucleoside triphosphate <=> 2,5-Diamino-6-(5'-triphosphoryl-3',4'-trihydroxy-2'-oxopentyl)- amino-4-oxopyrimidine  (cytosol)
   Genes: folE [AHOS_RS06575]

8. 2-Amino-4-hydroxy-6-(erythro-1,2,3-trihydroxypropyl) dihydropteridine triphosphate hydrolase, EC 3.5.4.16
   2,5-Diamino-6-(5'-triphosphoryl-3',4'-trihydroxy-2'-oxopentyl)- amino-4-oxopyrimidine => H2O + 7,8-Dihydroneopterin 3'-triphosphate  (cytosol)
   Genes: folE [AHOS_RS06575]

9. 2-Amino-4-hydroxy-6-(erythro-1,2,3-trihydroxypropyl) dihydropteridine triphosphate phosphohydrolase (alkaline optimum), EC 3.1.3.1
   3 H2O + 7,8-Dihydroneopterin 3'-triphosphate => 3 Phosphate + 3 H+ + Dihydroneopterin  (cytosol)

10. 2-amino-4-hydroxy-6-(D-erythro-1,2,3-trihydroxypropyl)-7,8-dihydropteridine glycolaldehyde-lyase, EC 4.1.2.25
   Dihydroneopterin => Glycolaldehyde + 6-hydroxymethyl dihydropterin  (cytosol)

Subsystem: Folate biosynthesis